Fatty acid synthesis in Methanomassiliicoccus luminyensis B10
Subsystem of AGORA2 Methanomassiliicoccus luminyensis B10, a genome-scale metabolic model of Methanomassiliicoccus luminyensis B10, version 2.01. It holds 69 reactions and 2 genes.
Reactions are grouped by the subsystem they have in other AGORA2 strains.

1. fatty-acid--CoA ligase (tetradecanoate)
   ATP + CoA + tetradecanoate (n-C14:0) <-> AMP + Diphosphate + Tetradecanoyl-CoA (n-C14:0CoA)  (cytoplasm)
   Genes: g.223963.CDS.576

2. C160 Fatty Acid Activation, EC 6.2.1.3
   ATP + CoA + Hexadecanoate (n-C16:0) -> AMP + Palmitoyl-CoA (n-C16:0CoA) + Diphosphate  (cytoplasm)
   Genes: g.223963.CDS.576

3. Fatty-Acid- Coenzyme A Ligase (Hexadecenoate)
   ATP + CoA + Hexadecenoate (n-C16:1) <-> AMP + Hexadecenoyl-CoA (n-C16:1CoA) + Diphosphate  (cytoplasm)
   Genes: g.223963.CDS.576

4. C180 Fatty Acid Activation, EC 6.2.1.3
   ATP + CoA + octadecanoate (n-C18:0) -> AMP + Diphosphate + Stearoyl-CoA (n-C18:0CoA)  (cytoplasm)
   Genes: g.223963.CDS.576

5. C181 Fatty Acid Activation, EC 6.2.1.3
   ATP + CoA + octadecenoate (n-C18:1) -> AMP + Octadecenoyl-CoA (n-C18:1CoA) + Diphosphate  (cytoplasm)
   Genes: g.223963.CDS.576

6. fatty-acid--CoA ligase (ANTEISO15), EC 6.2.1.3
   ATP + CoA + Fatty acid (Anteiso-C15:0) <-> fa4coa,Anteiso-C15:0 CoA Anteisopentadecanoyl-CoA + AMP + Diphosphate  (cytoplasm)
   Genes: g.223963.CDS.576

7. fatty-acid--CoA ligase (ANTEISO17), EC 6.2.1.3
   ATP + CoA + Fatty acid (Anteiso-C17:0) <-> fa12coa,Anteiso-C17:0 CoA Anteisoheptadecanoyl-CoA + AMP + Diphosphate  (cytoplasm)
   Genes: g.223963.CDS.576

8. fatty-acid--CoA ligase (ISO14), EC 6.2.1.3
   ATP + CoA + Fatty acid (Iso-C14:0) <-> AMP + fa1coa,Iso-C14:0 CoA Isotetradecanoyl-CoA + Diphosphate  (cytoplasm)
   Genes: g.223963.CDS.576

9. fatty-acid--CoA ligase (ISO15), EC 6.2.1.3
   ATP + CoA + Fatty acid (Iso-C15:0) <-> AMP + fa3coa,Iso-C15:0 CoA Isopentadecanoyl-CoA + Diphosphate  (cytoplasm)
   Genes: g.223963.CDS.576

10. fatty-acid--CoA ligase (ISO16), EC 6.2.1.3
   ATP + CoA + Fatty acid (iso-C16:0) <-> AMP + fa6coa,Iso-C16:0 CoA Isohexadecanoyl-CoA + Diphosphate  (cytoplasm)
   Genes: g.223963.CDS.576

11. fatty-acid--CoA ligase (ISO17), EC 6.2.1.3
   ATP + CoA + Fatty acid (Iso-C17:0) <-> AMP + fa11coa, Iso-C17:0 CoA Isoheptadecanoyl-CoA + Diphosphate  (cytoplasm)
   Genes: g.223963.CDS.576

12. 10-methyl-3-hydroxy-dodecanoyl-ACP hydro-lyase, EC 4.2.1.59
   10-methyl-3-hydroxy-dodecanoyl-ACP -> 10-methyl-trans-dodec-2-enoyl-ACP + H2O  (cytoplasm)

13. 10-methyl-trans-dodec-2-enoyl-ACPNAD+ oxidoreductase (A-specific), EC 1.3.1.9
   10-methyl-trans-dodec-2-enoyl-ACP + H+ + NADH -> 10-methyl-dodecanoyl-ACP + NAD+  (cytoplasm)

14. 10-methyl-dodecanoyl-ACPmalonyl-[acyl-carrier-protein] C-acyltransferase (decarboxylating), EC 2.3.1.41
   10-methyl-dodecanoyl-ACP + H+ + Malonyl-[acyl-carrier protein] -> 12-methyl-3-oxo-tetra-decanoyl-ACP + acyl carrier protein + CO2  (cytoplasm)

15. 12-methyl-3-oxo-tetra-decanoyl-ACPNADP+ oxidoreductase, EC 1.1.1.100
   12-methyl-3-oxo-tetra-decanoyl-ACP + H+ + NADPH <-> 12-methyl-3-hydroxy-tetra-decanoyl-ACP + NADP+  (cytoplasm)

16. 12-methyl-3-hydroxy-tetra-decanoyl-ACP hydro-lyase, EC 4.2.1.59
   12-methyl-3-hydroxy-tetra-decanoyl-ACP -> 12-methyl-trans-tetra-dec-2-enoyl-ACP + H2O  (cytoplasm)

17. 12-methyl-trans-tetra-dec-2-enoyl-ACPNAD+ oxidoreductase (A-specific), EC 1.3.1.9
   12-methyl-trans-tetra-dec-2-enoyl-ACP + H+ + NADH -> 12-methyl-tetra-decanoyl-ACP + NAD+  (cytoplasm)

18. 12-methyl-tetra-decanoyl-ACPmalonyl-[acyl-carrier-protein] C-acyltransferase (decarboxylating), EC 2.3.1.41
   12-methyl-tetra-decanoyl-ACP + H+ + Malonyl-[acyl-carrier protein] -> 14-methyl-3-oxo-hexa-decanoyl-ACP + acyl carrier protein + CO2  (cytoplasm)

19. 14-methyl-3-oxo-hexa-decanoyl-ACPNADP+ oxidoreductase, EC 1.1.1.100
   14-methyl-3-oxo-hexa-decanoyl-ACP + H+ + NADPH <-> 14-methyl-3-hydroxy-hexa-decanoyl-ACP + NADP+  (cytoplasm)

20. 14-methyl-3-hydroxy-hexa-decanoyl-ACP hydro-lyase, EC 4.2.1.59
   14-methyl-3-hydroxy-hexa-decanoyl-ACP -> 14-methyl-trans-hexa-dec-2-enoyl-ACP + H2O  (cytoplasm)

21. 14mtpalm2eACP[c][e]:nad[c]P+ oxidoreductase (A-specific), EC 1.3.1.10
   14-methyl-trans-hexa-dec-2-enoyl-ACP + H+ + NADPH -> 14-methyl-hexa-decanoyl-ACP + NADP+  (cytoplasm)

22. acyl-[acyl-carrier-protein] synthetase  (n-C18:0), EC 6.2.1.20
   acyl carrier protein + ATP + octadecanoate (n-C18:0) -> AMP + Octadecanoyl-ACP (n-C18:0ACP) + Diphosphate  (cytoplasm)

23. Fatty-acyl-ACP synthase (n-C14:0ACP), reversed
   acyl carrier protein + CO2 + H2O + Myristoyl-ACP (n-C14:0ACP) + 2 NADP+ -> Dodecanoyl-ACP (n-C12:0ACP) + 3 H+ + Malonyl-[acyl-carrier protein] + 2 NADPH  (cytoplasm)

24. 3-oxoacyl-[acyl-carrier-protein] synthase (n-C14:0), EC 2.3.1.41
   Dodecanoyl-ACP (n-C12:0ACP) + H+ + Malonyl-[acyl-carrier protein] -> 3-Oxotetradecanoyl-[acyl-carrier protein] + acyl carrier protein + CO2  (cytoplasm)
   Genes: g.223963.CDS.1775

25. 3-oxoacyl-[acyl-carrier-protein] reductase (n-C14:0), EC 1.1.1.100
   3-Oxotetradecanoyl-[acyl-carrier protein] + H+ + NADPH <-> (R)-3-Hydroxytetradecanoyl-[acyl-carrier protein] + NADP+  (cytoplasm)

26. 3-oxoacyl-[acyl-carrier-protein] synthase (n-C10:0), EC 2.3.1.41
   H+ + Malonyl-[acyl-carrier protein] + Octanoyl-ACP (n-C8:0ACP) -> 3-Oxodecanoyl-[acyl-carrier protein] + acyl carrier protein + CO2  (cytoplasm)
   Genes: g.223963.CDS.1775

27. 11-methyl-dodecanoyl-ACPmalonyl-[acyl-carrier-protein] C-acyltransferase (decarboxylating), EC 2.3.1.41
   11-methyl-dodecanoyl-ACP + H+ + Malonyl-[acyl-carrier protein] -> 13-methyl-3-oxo-tetra-decanoyl-ACP + acyl carrier protein + CO2  (cytoplasm)

28. 13-methyl-3-oxo-tetra-decanoyl-ACPNADP+ oxidoreductase, EC 1.1.1.100
   13-methyl-3-oxo-tetra-decanoyl-ACP + H+ + NADPH <-> 13-methyl-3-hydroxy-tetra-decanoyl-ACP + NADP+  (cytoplasm)

29. 13-methyl-3-hydroxy-tetra-decanoyl-ACP hydro-lyase, EC 4.2.1.59
   13-methyl-3-hydroxy-tetra-decanoyl-ACP -> 13-methyl-trans-tetra-dec-2-enoyl-ACP + H2O  (cytoplasm)

30. 13-methyl-trans-tetra-dec-2-enoyl-ACPNAD+ oxidoreductase (A-specific), EC 1.3.1.9
   13-methyl-trans-tetra-dec-2-enoyl-ACP + H+ + NADH -> 13-methyl-tetra-decanoyl-ACP + NAD+  (cytoplasm)

31. 13-methyl-tetra-decanoyl-ACPmalonyl-[acyl-carrier-protein] C-acyltransferase (decarboxylating), EC 2.3.1.41
   13-methyl-tetra-decanoyl-ACP + H+ + Malonyl-[acyl-carrier protein] -> 15-methyl-3-oxo-hexa-decanoyl-ACP + acyl carrier protein + CO2  (cytoplasm)

32. 15-methyl-3-oxo-hexa-decanoyl-ACPNADP+ oxidoreductase, EC 1.1.1.100
   15-methyl-3-oxo-hexa-decanoyl-ACP + H+ + NADPH <-> 15-methyl-3-hydroxy-hexa-decanoyl-ACP + NADP+  (cytoplasm)

33. 15-methyl-3-hydroxy-hexa-decanoyl-ACP hydro-lyase, EC 4.2.1.59
   15-methyl-3-hydroxy-hexa-decanoyl-ACP -> 15-methyl-trans-hexa-dec-2-enoyl-ACP + H2O  (cytoplasm)

34. 15-methyl-trans-hexa-dec-2-enoyl-ACPNAD+ oxidoreductase (A-specific), EC 1.3.1.9
   15-methyl-trans-hexa-dec-2-enoyl-ACP + H+ + NADH -> 15-methyl-hexa-decanoyl-ACP + NAD+  (cytoplasm)

35. 3-oxoacyl-[acyl-carrier-protein] synthase (n-C12:0), EC 2.3.1.41
   Decanoyl-ACP (n-C10:0ACP) + H+ + Malonyl-[acyl-carrier protein] -> 3-Oxododecanoyl-[acyl-carrier protein] + acyl carrier protein + CO2  (cytoplasm)
   Genes: g.223963.CDS.1775

36. 3-oxoacyl-[acyl-carrier-protein] synthase (n-C16:0), EC 2.3.1.41
   H+ + Malonyl-[acyl-carrier protein] + Myristoyl-ACP (n-C14:0ACP) -> 3-Oxohexadecanoyl-[acyl-carrier protein] + acyl carrier protein + CO2  (cytoplasm)
   Genes: g.223963.CDS.1775

37. 3-methylbutanoyl-ACPmalonyl-[acyl-carrier-protein] C-acyltransferase (decarboxylating), EC 2.3.1.41
   3-methylbutanoyl-ACP,isovaleryl-ACP + H+ + Malonyl-[acyl-carrier protein] -> 5-methyl-3-oxo-hexanoyl-ACP + acyl carrier protein + CO2  (cytoplasm)

38. 5-methyl-3-oxo-hexanoyl-ACPNADP+ oxidoreductase, EC 1.1.1.100
   5-methyl-3-oxo-hexanoyl-ACP + H+ + NADPH <-> 5-methyl-3-hydroxy-hexanoyl-ACP + NADP+  (cytoplasm)

39. 5-methyl-3-hydroxy-hexanoyl-ACP hydro-lyase, EC 4.2.1.59
   5-methyl-3-hydroxy-hexanoyl-ACP -> 5-methyl-trans-hex-2-enoyl-ACP + H2O  (cytoplasm)

40. 5-methyl-trans-hex-2-enoyl-ACPNAD+ oxidoreductase (A-specific), EC 1.3.1.9
   5-methyl-trans-hex-2-enoyl-ACP + H+ + NADH -> 5-methyl-hexanoyl-ACP + NAD+  (cytoplasm)

41. 5-methyl-hexanoyl-ACPmalonyl-[acyl-carrier-protein] C-acyltransferase (decarboxylating), EC 2.3.1.41
   5-methyl-hexanoyl-ACP + H+ + Malonyl-[acyl-carrier protein] -> 7-methyl-3-oxo-octanoyl-ACP + acyl carrier protein + CO2  (cytoplasm)

42. 7-methyl-3-oxo-octanoyl-ACPNADP+ oxidoreductase, EC 1.1.1.100
   7-methyl-3-oxo-octanoyl-ACP + H+ + NADPH <-> 7-methyl-3-hydroxy-octanoyl-ACP + NADP+  (cytoplasm)

43. 7-methyl-3-hydroxy-octanoyl-ACP hydro-lyase, EC 4.2.1.59
   7-methyl-3-hydroxy-octanoyl-ACP -> 7-methyl-trans-oct-2-enoyl-ACP + H2O  (cytoplasm)

44. 7-methyl-trans-oct-2-enoyl-ACPNAD+ oxidoreductase (A-specific), EC 1.3.1.9
   7-methyl-trans-oct-2-enoyl-ACP + H+ + NADH -> 7-methyl-octanoyl-ACP + NAD+  (cytoplasm)

45. 7-methyl-octanoyl-ACPmalonyl-[acyl-carrier-protein] C-acyltransferase (decarboxylating), EC 2.3.1.41
   7-methyl-octanoyl-ACP + H+ + Malonyl-[acyl-carrier protein] -> 9-methyl-3-oxo-decanoyl-ACP + acyl carrier protein + CO2  (cytoplasm)

46. 9-methyl-3-oxo-decanoyl-ACPNADP+ oxidoreductase, EC 1.1.1.100
   9-methyl-3-oxo-decanoyl-ACP + H+ + NADPH <-> 9-methyl-3-hydroxy-decanoyl-ACP + NADP+  (cytoplasm)

47. 9-methyl-3-hydroxy-decanoyl-ACP hydro-lyase, EC 4.2.1.59
   9-methyl-3-hydroxy-decanoyl-ACP -> 9-methyl-trans-dec-2-enoyl-ACP + H2O  (cytoplasm)

48. 9-methyl-trans-dec-2-enoyl-ACPNAD+ oxidoreductase (A-specific), EC 1.3.1.9
   9-methyl-trans-dec-2-enoyl-ACP + H+ + NADH -> 9-methyl-decanoyl-ACP + NAD+  (cytoplasm)

49. 9-methyl-decanoyl-ACPmalonyl-[acyl-carrier-protein] C-acyltransferase (decarboxylating), EC 2.3.1.41
   9-methyl-decanoyl-ACP + H+ + Malonyl-[acyl-carrier protein] -> 11-methyl-3-oxo-dodecanoyl-ACP + acyl carrier protein + CO2  (cytoplasm)

50. 11-methyl-3-oxo-dodecanoyl-ACPNADP+ oxidoreductase, EC 1.1.1.100
   11-methyl-3-oxo-dodecanoyl-ACP + H+ + NADPH <-> 11-methyl-3-hydroxy-dodecanoyl-ACP + NADP+  (cytoplasm)

51. 11-methyl-3-hydroxy-dodecanoyl-ACP hydro-lyase, EC 4.2.1.59
   11-methyl-3-hydroxy-dodecanoyl-ACP -> 11-methyl-trans-dodec-2-enoyl-ACP + H2O  (cytoplasm)

52. 11-methyl-trans-dodec-2-enoyl-ACPNAD+ oxidoreductase (A-specific), EC 1.3.1.9
   11-methyl-trans-dodec-2-enoyl-ACP + H+ + NADH -> 11-methyl-dodecanoyl-ACP + NAD+  (cytoplasm)

53. 4-methyl-3-oxo-hexanoyl-ACPmalonyl-[acyl-carrier-protein] C-acyltransferase (decarboxylating), EC 2.3.1.41
   2-methylbutanoyl-ACP,2-methylbutyryl-ACP + H+ + Malonyl-[acyl-carrier protein] -> 4-methyl-3-oxo-hexanoyl-ACP + acyl carrier protein + CO2  (cytoplasm)

54. 4-methyl-3-oxo-hexanoyl-ACPNADP+ oxidoreductase, EC 1.1.1.100
   4-methyl-3-oxo-hexanoyl-ACP + H+ + NADPH <-> 4-methyl-3-hydroxy-hexanoyl-ACP + NADP+  (cytoplasm)

55. 4-methyl-3-hydroxy-hexanoyl-ACP hydro-lyase, EC 4.2.1.59
   4-methyl-3-hydroxy-hexanoyl-ACP -> 4-methyl-trans-hex-2-enoyl-ACP + H2O  (cytoplasm)

56. 4-methyl-trans-hex-2-enoyl-ACPNAD+ oxidoreductase (A-specific), EC 1.3.1.9
   4-methyl-trans-hex-2-enoyl-ACP + H+ + NADH -> 4-methyl-hexanoyl-ACP + NAD+  (cytoplasm)

57. 4-methyl-hexanoyl-ACPmalonyl-[acyl-carrier-protein] C-acyltransferase (decarboxylating), EC 2.3.1.41
   4-methyl-hexanoyl-ACP + H+ + Malonyl-[acyl-carrier protein] -> 6-methyl-3-oxo-octanoyl-ACP + acyl carrier protein + CO2  (cytoplasm)

58. 6-methyl-3-oxo-octanoyl-ACPNADP+ oxidoreductase, EC 1.1.1.100
   6-methyl-3-oxo-octanoyl-ACP + H+ + NADPH <-> 6-methyl-3-hydroxy-octanoyl-ACP + NADP+  (cytoplasm)

59. 6-methyl-3-hydroxy-octanoyl-ACP hydro-lyase, EC 4.2.1.59
   6-methyl-3-hydroxy-octanoyl-ACP -> 6-methyl-trans-oct-2-enoyl-ACP + H2O  (cytoplasm)

60. 6-methyl-trans-oct-2-enoyl-ACPNAD+ oxidoreductase (A-specific), EC 1.3.1.9
   6-methyl-trans-oct-2-enoyl-ACP + H+ + NADH -> 6-methyl-octanoyl-ACP + NAD+  (cytoplasm)

61. 6-methyl-octanoyl-ACPmalonyl-[acyl-carrier-protein] C-acyltransferase (decarboxylating), EC 2.3.1.41
   6-methyl-octanoyl-ACP + H+ + Malonyl-[acyl-carrier protein] -> 8-methyl-3-oxo-decanoyl-ACP + acyl carrier protein + CO2  (cytoplasm)

62. 8-methyl-3-oxo-decanoyl-ACPNADP+ oxidoreductase, EC 1.1.1.100
   8-methyl-3-oxo-decanoyl-ACP + H+ + NADPH <-> 8-methyl-3-hydroxy-decanoyl-ACP + NADP+  (cytoplasm)

63. 8-methyl-3-hydroxy-decanoyl-ACP hydro-lyase, EC 4.2.1.59
   8-methyl-3-hydroxy-decanoyl-ACP -> 8-methyl-trans-dec-2-enoyl-ACP + H2O  (cytoplasm)

64. 8-methyl-trans-dec-2-enoyl-ACPNAD+ oxidoreductase (A-specific), EC 1.3.1.9
   8-methyl-trans-dec-2-enoyl-ACP + H+ + NADH -> 8-methyl-decanoyl-ACP + NAD+  (cytoplasm)

65. 8-methyl-decanoyl-ACPmalonyl-[acyl-carrier-protein] C-acyltransferase (decarboxylating), EC 2.3.1.41
   8-methyl-decanoyl-ACP + H+ + Malonyl-[acyl-carrier protein] -> 10-methyl-3-oxo-dodecanoyl-ACP + acyl carrier protein + CO2  (cytoplasm)

66. 10-methyl-3-oxo-dodecanoyl-ACPNADP+ oxidoreductase, EC 1.1.1.100
   10-methyl-3-oxo-dodecanoyl-ACP + H+ + NADPH <-> 10-methyl-3-hydroxy-dodecanoyl-ACP + NADP+  (cytoplasm)

67. 3-oxoacyl-[acyl-carrier-protein] synthase (n-C6:0), EC 2.3.1.41
   Butyryl-ACP (n-C4:0ACP) + H+ + Malonyl-[acyl-carrier protein] -> 3-Oxohexanoyl-[acyl-carrier protein] + acyl carrier protein + CO2  (cytoplasm)
   Genes: g.223963.CDS.1775

68. 3-oxoacyl-[acyl-carrier-protein] synthase (n-C8:0), EC 2.3.1.41
   H+ + Hexanoyl-ACP (n-C6:0ACP) + Malonyl-[acyl-carrier protein] -> 3-Oxooctanoyl-[acyl-carrier protein] + acyl carrier protein + CO2  (cytoplasm)
   Genes: g.223963.CDS.1775

69. beta-ketoacyl-ACP synthase, EC 2.3.1.41
   Acetyl-ACP + H+ + Malonyl-[acyl-carrier protein] -> acyl carrier protein + Acetoacetyl-ACP + CO2  (cytoplasm)
   Genes: g.223963.CDS.1775

Genes: g.223963.CDS.1775, g.223963.CDS.576